Organism: Hydrogenobacter thermophilus TK-6, genome GCF_000164905.1 (Aquificota); 7 of 11 orthologous groups of one pathway present.

- ThiC, 4-amino-2-methyl-5-hydroxymethylpyrimidine (HMP) synthase ThiC (COG0422; EC 4.1.99.17): HYDTH_RS01000 (WP_012962849.1, 455 aa)
  5-amino-1-(5-phospho-beta-D-ribosyl)imidazole + S-adenosyl-L-methionine = 4-amino-2-methyl-5-(phosphooxymethyl)pyrimidine + CO + 5'-deoxyadenosine + formate + L-methionine + 3 H(+)
- ThiD, Hydroxymethylpyrimidine/phosphomethylpyrimidine kinase (COG0351; EC 2.7.1.49;EC 2.7.4.7): HYDTH_RS05880 (WP_012963801.1, 264 aa)
  4-amino-5-hydroxymethyl-2-methylpyrimidine + ATP = 4-amino-2-methyl-5-(phosphooxymethyl)pyrimidine + ADP + H(+); 4-amino-2-methyl-5-(phosphooxymethyl)pyrimidine + ATP = 4-amino-2-methyl-5-(diphosphooxymethyl)pyrimidine + ADP
- ThiS, Sulfur carrier protein ThiS (COG2104): HYDTH_RS07865 (WP_014462645.1, 89 aa)
- ThiE, Thiamine monophosphate synthase (COG0352; EC 2.5.1.3): HYDTH_RS03985 (WP_012963436.1, 216 aa), HYDTH_RS04100 (WP_012963459.1, 185 aa)
  (1) 2-[(2R,5Z)-2-carboxy-4-methylthiazol-5(2H)-ylidene]ethyl phosphate + 4-amino-2-methyl-5-(diphosphooxymethyl)pyrimidine + 2 H(+) = thiamine phosphate + CO2 + diphosphate. (2) 2-(2-carboxy-4-methylthiazol-5-yl)ethyl phosphate + 4-amino-2-methyl-5-(diphosphooxymethyl)pyrimidine + 2 H(+) = thiamine phosphate + CO2 + diphosphate. (3) 4-methyl-5-(2-phosphooxyethyl)-thiazole + 4-amino-2-methyl-5-(diphosphooxymethyl)pyrimidine + H(+) = thiamine phosphate + diphosphate
- ThiG, Thiazole synthase ThiGH, ThiG subunit (COG2022; EC 2.8.1.10): HYDTH_RS07870 (WP_012964193.1, 267 aa)
  [ThiS sulfur-carrier protein]-C-terminal-Gly-aminoethanethioate + 2-iminoacetate + 1-deoxy-D-xylulose 5-phosphate = [ThiS sulfur-carrier protein]-C-terminal Gly-Gly + 2-[(2R,5Z)-2-carboxy-4-methylthiazol-5(2H)-ylidene]ethyl phosphate + 2 H2O + H(+)
- ThiH, 2-iminoacetate synthase ThiH (COG1060; EC 4.1.99.19): HYDTH_RS06240 (WP_012963872.1, 369 aa), HYDTH_RS09330 (WP_012964484.1, 361 aa)
  L-tyrosine + S-adenosyl-L-methionine + NADPH = 2-iminoacetate + 4-methylphenol + 5'-deoxyadenosine + L-methionine + NADP(+)
- ThiL, Thiamine monophosphate kinase (COG0611; EC 2.7.4.16): HYDTH_RS08060 (WP_012964229.1, 308 aa)
  thiamine phosphate + ATP = thiamine diphosphate + ADP
Not found in this genome: ThiI (COG0301), ThiM (COG2145), ThiN (COG1564), ThiR (COG1992)

Pathway or system: Thiamine biosynthesis.
